Amino sugar and nucleotide sugar metabolism - Plutella xylostella (diamondback moth)
KEGG pathway pxy00520
Organism: Plutella xylostella (diamondback moth) (Eukaryotes > Animals > Insects > Lepidoptera)
Derived from the reference map by orthology, which does not show that the pathway is active here.
Class: Metabolism > Glycan biosynthesis and metabolism

UDP-GlcNAc biosynthesis, eukaryotes, Fru-6P => UDP-GlcNAc (module M00892, complete in this genome)
Step 1: D-Fructose 6-phosphate => D-Glucosamine 6-phosphate. L-Glutamine + D-Fructose 6-phosphate <=> L-Glutamate + D-Glucosamine 6-phosphate (R00768, EC 2.6.1.16). Catalysed by glutamine---fructose-6-phosphate transaminase (isomerizing): 105398114.
Step 2: D-Glucosamine 6-phosphate => N-Acetyl-D-glucosamine 6-phosphate. Acetyl-CoA + D-Glucosamine 6-phosphate <=> CoA + N-Acetyl-D-glucosamine 6-phosphate (R02058, EC 2.3.1.4). Catalysed by glucosamine-phosphate N-acetyltransferase: Gnpnat (105398461).
Step 3: N-Acetyl-D-glucosamine 6-phosphate <=> N-Acetyl-alpha-D-glucosamine 1-phosphate (R08193, EC 5.4.2.3). Catalysed by phosphoacetylglucosamine mutase: nst (105389758).
Step 4: N-Acetyl-alpha-D-glucosamine 1-phosphate => UDP-N-acetyl-alpha-D-glucosamine. UTP + N-Acetyl-alpha-D-glucosamine 1-phosphate <=> Diphosphate + UDP-N-acetyl-alpha-D-glucosamine (R00416, EC 2.7.7.23). Catalysed by UDP-N-acetylglucosamine/UDP-N-acetylgalactosamine diphosphorylase: mmy (105387928).

UDP-Glc biosynthesis, Glc => UDP-Glc (module M00549, complete in this genome)
Step 1: alpha-D-Glucose => alpha-D-Glucose 6-phosphate. ATP + alpha-D-Glucose <=> ADP + alpha-D-Glucose 6-phosphate (R01786, EC 2.7.1.1). Catalysed by hexokinase: Hex-A (105387144), LOC105397357 (105397357).
Step 2: alpha-D-Glucose 6-phosphate <=> D-Glucose 1-phosphate. D-Glucose 1-phosphate <=> alpha-D-Glucose 6-phosphate (R00959, EC 5.4.2.2). Catalysed by phosphoglucomutase: Pgm1 (105381138); phosphoglucomutase / phosphopentomutase: Pgm2a (105390077).
Step 3: D-Glucose 1-phosphate <=> UDP-glucose. UTP + D-Glucose 1-phosphate <=> Diphosphate + UDP-glucose (R00289, EC 2.7.7.9). Catalysed by UTP--glucose-1-phosphate uridylyltransferase: UGP (105386392).

GDP-Man biosynthesis, Man => GDP-Man (module M01015, complete in this genome)
Step 1: D-Mannose => D-Mannose 6-phosphate. ATP + D-Mannose <=> ADP + D-Mannose 6-phosphate (R01326, EC 2.7.1.1). Catalysed by hexokinase: Hex-A, LOC105397357.
Step 2: D-Mannose 6-phosphate <=> D-Mannose 1-phosphate (R01818, EC 5.4.2.8). Catalysed by phosphomannomutase: Pmm2 (105387713).
Step 3: D-Mannose 1-phosphate <=> GDP-mannose. GTP + D-Mannose 1-phosphate <=> Diphosphate + GDP-mannose (R00885, EC 2.7.7.13). Catalysed by mannose-1-phosphate guanylyltransferase: Gmppa (105384667), Gmppb (105391904).

UDP-Gal biosynthesis, Gal => UDP-Gal (module M00554, complete in this genome)
Step 1: alpha-D-Galactose => alpha-D-Galactose 1-phosphate. ATP + alpha-D-Galactose <=> ADP + alpha-D-Galactose 1-phosphate (R01092, EC 2.7.1.6). Catalysed by galactokinase: 105388533.
Step 2: alpha-D-Galactose 1-phosphate <=> UDP-alpha-D-galactose. UDP-glucose + alpha-D-Galactose 1-phosphate <=> D-Glucose 1-phosphate + UDP-alpha-D-galactose (R00955, EC 2.7.7.12). Catalysed by UDPglucose--hexose-1-phosphate uridylyltransferase: Galt (105383189).

UDP-Xyl/L-Ara biosynthesis, UDP-Glc => UDP-Xyl => UDP-L-Ala (module M00997, partly present)
Step 1: UDP-glucose => UDP-glucuronate. UDP-glucose + H2O + 2 NAD+ <=> UDP-glucuronate + 2 NADH + 2 H+ (R00286, EC 1.1.1.22). Catalysed by UDPglucose 6-dehydrogenase: sgl (105390100).
Step 2: UDP-glucuronate => UDP-D-xylose. UDP-glucuronate <=> UDP-D-xylose + CO2 (R01384, EC 4.1.1.35). Catalysed by UDP-glucuronate decarboxylase: Uxs (105384251).
Step 3: UDP-D-xylose <=> UDP-L-arabinose. Reaction R01473. No gene is listed for this step.

Further reactions
- N-Acetyl-alpha-D-galactosamine 1-phosphate <=> UDP-N-acetyl-D-galactosamine. UTP + N-Acetyl-alpha-D-galactosamine 1-phosphate <=> Diphosphate + UDP-N-acetyl-D-galactosamine (R10183, EC 2.7.7.83). Catalysed by UDP-N-acetylglucosamine/UDP-N-acetylgalactosamine diphosphorylase: mmy.
- D-Fructose 6-phosphate <=> D-Mannose 6-phosphate. D-Mannose 6-phosphate <=> D-Fructose 6-phosphate (R00772, EC 5.3.1.8). Catalysed by mannose-6-phosphate isomerase: Mpi (105384907).
- UDP-glucose <=> UDP-alpha-D-galactose (R00291, EC 5.1.3.2). Catalysed by UDP-glucose 4-epimerase: LOC105388029 (105388029), Gale (105388645).
- D-Glucosamine 6-phosphate => D-Fructose 6-phosphate. D-Glucosamine 6-phosphate + H2O <=> D-Fructose 6-phosphate + Ammonia (R00765, EC 3.5.99.6). Catalysed by glucosamine-6-phosphate deaminase: Oscillin (105388209).
- UDP-N-acetyl-alpha-D-glucosamine => Chitin. UDP-N-acetyl-alpha-D-glucosamine + Chitin <=> UDP + Chitin (R02335, EC 2.4.1.16). Catalysed by chitin synthase: kkv (105380296), 105394984.
- Chitin => N-Acetyl-D-glucosamine. Chitin + H2O <=> N-Acetyl-D-glucosamine + Chitin (R01206, EC 3.2.1.14). Catalysed by chitinase: LOC105383493 (105383493), LOC105383909 (105383909), Cht2 (105385097), Cht7 (105385326), Cht5 (105389028), Cht6 (105390728).
- N-Acetyl-D-glucosamine 6-phosphate => D-Glucosamine 6-phosphate. N-Acetyl-D-glucosamine 6-phosphate + H2O <=> D-Glucosamine 6-phosphate + Acetate (R02059, EC 3.5.1.25). Catalysed by N-acetylglucosamine-6-phosphate deacetylase: LOC105387602 (105387602).
- D-Glucosamine => D-Glucosamine 6-phosphate. ATP + D-Glucosamine <=> ADP + D-Glucosamine 6-phosphate (R01961, EC 2.7.1.1). Catalysed by hexokinase: Hex-A, LOC105397357.
- Chitin => Chitobiose. Chitin + H2O <=> Chitobiose + Chitin (R02334, EC 3.2.1.14). Catalysed by chitinase: LOC105383493, LOC105383909, Cht2, Cht7, Cht5, Cht6.
- Chitobiose => N-Acetyl-D-glucosamine. Chitobiose + H2O <=> 2 N-Acetyl-D-glucosamine (R00022, EC 3.2.1.52). Catalysed by hexosaminidase: 105384707, 105384717, Hexo2 (105396097).
- alpha-D-Glucose 6-phosphate <=> beta-D-Fructose 6-phosphate (R02740, EC 5.3.1.9). Catalysed by glucose-6-phosphate isomerase: Pgi (105391140).
- alpha-D-Glucose 6-phosphate <=> D-Fructose 6-phosphate (R13199, EC 5.3.1.9). Catalysed by glucose-6-phosphate isomerase: Pgi.
- D-Fructose => D-Fructose 6-phosphate. ATP + D-Fructose <=> ADP + D-Fructose 6-phosphate (R00760, EC 2.7.1.1). Catalysed by hexokinase: Hex-A, LOC105397357.
- N-Acetyl-D-galactosamine => N-Acetyl-alpha-D-galactosamine 1-phosphate. N-Acetyl-D-galactosamine + ATP <=> N-Acetyl-alpha-D-galactosamine 1-phosphate + ADP (R08967, EC 2.7.1.157). Catalysed by N-acetylgalactosamine kinase: Galk (105393024).

Compounds on the reference map, across all species
UDP-glucose; D-Glucose; UDP-N-acetyl-alpha-D-glucosamine; UDP-alpha-D-galactose; D-Fructose 6-phosphate; D-Fructose; GDP-mannose; D-Glucose 1-phosphate; N-Acetyl-D-glucosamine; D-Mannose; UDP-glucuronate; D-Xylose; UDP-D-xylose; D-Glucuronate; UDP-N-acetyl-D-galactosamine; D-Arabinose; L-Arabinose; alpha-D-Glucose; D-Mannose 6-phosphate; GDP-L-fucose; D-Glucosamine; D-Galacturonate; D-Glucosamine 6-phosphate; N-Acetyl-D-glucosamine 6-phosphate; GDP-glucose; alpha-D-Galactose 1-phosphate; Chitin; ADP-glucose; CDP-glucose; UDP-D-galacturonate; D-Mannose 1-phosphate; N-Acetyl-D-mannosamine; alpha-D-Glucose 6-phosphate; Pectin; Chitosan; dTDP-glucose; UDP-L-arabinose; GDP-D-mannuronate; alpha-D-Galactose; L-Fucose; UDP-N-acetylmuramate; N-Acetyl-D-galactosamine; UDP-N-acetyl-D-mannosamine; UDP-apiose; Chitobiose; D-Galactosamine; GDP-L-galactose; 1,4-beta-D-Xylan; Arabinan; N-Acetylmuramate; L-Fucose 1-phosphate; UDP-alpha-D-galactofuranose; alpha-D-Xylose 1-phosphate; beta-L-Arabinose 1-phosphate; 1-Phospho-alpha-D-galacturonate; N-Acetyl-D-mannosamine 6-phosphate; N-Acetyl-alpha-D-glucosamine 1-phosphate; UDP-N-acetyl-3-(1-carboxyvinyl)-D-glucosamine; D-Glucuronate 1-phosphate; D-Glucosaminide; alpha-D-Glucosamine 1-phosphate; N-Acetyl-D-galactosamine 6-phosphate; D-Galactosamine 6-phosphate; UDP-6-sulfoquinovose; GDP-L-gulose; alpha-D-Arabinopyranose 1-phosphate; N-Acetylmuramic acid 6-phosphate; GDP-D-arabinopyranose; N-Acetyl-alpha-D-galactosamine 1-phosphate; UDP-L-arabinofuranose; 1,6-Anhydro-N-acetyl-beta-muramate; N-Acetylmuramic acid alpha-1-phosphate; alpha-D-Galactosamine 1-phosphate

Modules complete in this genome
- UDP-Glc biosynthesis, Glc => UDP-Glc (M00549)
- UDP-Gal biosynthesis, Gal => UDP-Gal (M00554)
- UDP-GlcNAc biosynthesis, eukaryotes, Fru-6P => UDP-GlcNAc (M00892)
- GDP-Man biosynthesis, Man => GDP-Man (M01015)
- GDP-Man biosynthesis, Fru-6P => GDP-Man (M01000)

Related pathways
- Glycolysis / Gluconeogenesis; Pentose and glucuronate interconversions; Fructose and mannose metabolism; Galactose metabolism; Ascorbate and aldarate metabolism; Starch and sucrose metabolism; N-Glycan biosynthesis; Biosynthesis of various nucleotide sugars
